Chorismate biosynthesis in Xanthomonas theicola

Class: Metabolic intermediate biosynthesis. Proteins placed by automatic annotation (unreviewed entries).

Sub-pathway: chorismate from D-erythrose 4-phosphate and phosphoenolpyruvate
Step 1 of 7: 3-deoxy-7-phosphoheptulonate synthase (EC 2.5.1.54). Genes: XthCFBP4691_04700 (A0A2S6ZJC2)
  D-erythrose 4-phosphate + phosphoenolpyruvate + H2O = 7-phospho-2-dehydro-3-deoxy-D-arabino-heptonate + phosphate [RHEA:14717]
Step 2 of 7: 3-dehydroquinate synthase (EC 4.2.3.4). Genes: aroB (XthCFBP4691_01580, A0A2S6ZLW1)
  7-phospho-2-dehydro-3-deoxy-D-arabino-heptonate = 3-dehydroquinate + phosphate [RHEA:21968]
Step 3 of 7: 3-dehydroquinate dehydratase (EC 4.2.1.10). Genes: aroQ (XthCFBP4691_10915, A0A2S6ZEQ8), aroD (XthCFBP4691_10480, A0A2S6ZF32), XthCFBP4691_03140 (A0A2S6ZK64), XthCFBP4691_03135 (A0A2S6ZKK1)
  3-dehydroquinate = 3-dehydroshikimate + H2O [RHEA:21096]
Step 4 of 7: shikimate dehydrogenase (NADP(+)) (EC 1.1.1.25). Genes: aroE (XthCFBP4691_17880, A0A2S6ZB10)
  shikimate + NADP(+) = 3-dehydroshikimate + NADPH + H(+) [RHEA:17737]
Step 5 of 7: shikimate kinase (EC 2.7.1.71). Genes: aroK (XthCFBP4691_01585, A0A2S6ZLF1)
  shikimate + ATP = 3-phosphoshikimate + ADP + H(+) [RHEA:13121]
Step 6 of 7: 3-phosphoshikimate 1-carboxyvinyltransferase (EC 2.5.1.19). Genes: aroA (XthCFBP4691_02775, A0A2S6ZKQ6)
  3-phosphoshikimate + phosphoenolpyruvate = 5-O-(1-carboxyvinyl)-3-phosphoshikimate + phosphate [RHEA:21256]
Step 7 of 7: chorismate synthase (EC 4.2.3.5). Genes: aroC (XthCFBP4691_01970, A0A2S6ZL15)
  5-O-(1-carboxyvinyl)-3-phosphoshikimate = chorismate + phosphate [RHEA:21020]
